One subsystem of phaeogem Chrysoparadoxa australica, a genome-scale metabolic model of Chrysoparadoxa australica: 4 reactions and 26 genes.

1. GTP:alpha-D-mannose-1-phosphate guanylyltransferase
   H+ + α-D-mannose 1-phosphate + GTP => GDP-α-D-mannose + diphosphate  (cytosol)
   Genes: (C_australica_Contig_15745_1_1) or (C_australica_Contig_14915_1_1) or (C_australica_Contig_10934_1_1) or (C_australica_Contig_13521_1_1) or (C_australica_Contig_3140_2_1 and C_australica_Contig_13804_1_1) or (C_australica_Contig_6701_1_1) or (C_australica_Contig_5846_2_1)

2. beta-D-Glucose 6-phosphate ketol-isomerase
   α-D-glucose 6-phosphate <=> β-D-fructofuranose 6-phosphate  (cytosol)
   Genes: (C_australica_Contig_1180_1_2) or (C_australica_Contig_184_12_3) or (C_australica_Contig_15816_1_1 and C_australica_Contig_892_4_2) or (C_australica_Contig_15816_1_1) or (C_australica_Contig_2768_1_1) or (C_australica_Contig_17759_1_1 and C_australica_Contig_11440_1_1 and C_australica_Contig_7931_1_1) or (C_australica_Contig_11440_1_1) or (C_australica_Contig_195_1_6 and C_australica_Contig_458_1_13)

3. D-mannose-6-phosphate aldose-ketose-isomerase
   D-mannopyranose 6-phosphate <=> β-D-fructofuranose 6-phosphate  (cytosol)
   Genes: (C_australica_Contig_3140_2_1 and C_australica_Contig_13804_1_1) or (C_australica_Contig_99_5_1) or (C_australica_Contig_195_1_6 and C_australica_Contig_458_1_13) or (C_australica_Contig_14915_1_1) or (C_australica_Contig_5846_2_1)

4. D-Mannose 6-phosphate 1,6-phosphomutase
   α-D-mannose 1-phosphate <=> D-mannopyranose 6-phosphate  (cytosol)
   Genes: (C_australica_Contig_968_1_1) or (C_australica_Contig_3559_2_1) or (C_australica_Contig_560_6_1) or (C_australica_Contig_1122_2_3) or (C_australica_Contig_6329_1_1) or (C_australica_Contig_13521_1_1) or (C_australica_Contig_15745_1_1) or (C_australica_Contig_17626_1_1) or (C_australica_Contig_4711_2_1)

Genes: C_australica_Contig_15745_1_1, C_australica_Contig_14915_1_1, C_australica_Contig_10934_1_1, C_australica_Contig_13521_1_1, C_australica_Contig_3140_2_1, C_australica_Contig_13804_1_1, C_australica_Contig_6701_1_1, C_australica_Contig_5846_2_1, C_australica_Contig_99_5_1, C_australica_Contig_195_1_6, C_australica_Contig_458_1_13, C_australica_Contig_1180_1_2, C_australica_Contig_184_12_3, C_australica_Contig_15816_1_1, C_australica_Contig_892_4_2, C_australica_Contig_2768_1_1, C_australica_Contig_17759_1_1, C_australica_Contig_11440_1_1, C_australica_Contig_7931_1_1, C_australica_Contig_968_1_1, C_australica_Contig_3559_2_1, C_australica_Contig_560_6_1, C_australica_Contig_1122_2_3, C_australica_Contig_6329_1_1, C_australica_Contig_17626_1_1, C_australica_Contig_4711_2_1

Subsystem: GDP-mannose biosynthesis